A KEGG organism pathway
Organism: Pseudopodoces humilis (Tibetan ground-tit) (Eukaryotes > Animals > Birds > Passeriformes)
Derived from the reference map by orthology, which does not show that the pathway is active here.

[Reactions]
cis-Aconitate => Itaconate. cis-Aconitate <=> Itaconate + CO2 (R02243, EC 4.1.1.6). Catalysed by aconitate decarboxylase: ACOD1 (102102295), 102107906.
(3S)-Citramalyl-CoA <=> Pyruvate. (3S)-Citramalyl-CoA <=> Acetyl-CoA + Pyruvate (R00237, EC 4.1.3.25). Catalysed by (S)-citramalyl-CoA lyase: CLYBL (102107094).

This pathway is C5-Branched dibasic acid metabolism - Pseudopodoces humilis (Tibetan ground-tit).
KEGG pathway phi00660
Class: Metabolism > Carbohydrate metabolism
